AGORA2 Lactobacillus casei ERR2221304: Urea cycle
Organism: Lactobacillus casei ERR2221304
4 reactions and 4 genes.
Reactions are grouped by the subsystem they have in other AGORA2 strains.

1. Acetylornithine deacetylase, reversible (ACODAr), EC 3.5.1.14, 3.5.1.16
   N(2)-acetyl-L-ornithine + Water <-> Acetate + Ornithine  (cytoplasm)
   Genes: ERR2221304.contigs.RAST.CDS.690 or ERR2221304.contigs.RAST.CDS.1895 or ERR2221304.contigs.RAST.CDS.1894

2. Ornithine Decarboxylase (ORNDC), EC 4.1.1.17
   proton + Ornithine -> Carbon dioxide + Putrescine  (cytoplasm)
   Genes: ERR2221304.contigs.RAST.CDS.2663

3. Arginase (ARGN), EC 3.5.3.1
   L-arginine + Water -> Ornithine + Urea  (cytoplasm)

4. L-Glutamate 5-Semialdehyde Dehydratase (Spontaneous) (G5SADs)
   L-Glutamate 5-semialdehyde -> 1-Pyrroline-5-carboxylate + Water + proton  (cytoplasm)